Enterobacter hormaechei RHBSTW-00333

Carbohydrate-active enzymes of this genome, by CAZy family (locus or protein name [GenBank protein]).
Taxonomy ID: 158836
Lineage: cellular organisms; Bacteria; Pseudomonadati; Pseudomonadota; Gammaproteobacteria; Enterobacterales; Enterobacteriaceae; Enterobacter; Enterobacter cloacae complex
Glycoside Hydrolases (GH) in 76 proteins; GlycosylTransferases (GT) in 42 proteins; Polysaccharide Lyases (PL) in 1 proteins; Carbohydrate Esterases (CE) in 5 proteins; Auxiliary Activitys (AA) in 1 proteins; Carbohydrate-Binding Modules (CBM) in 14 proteins

GH1
  HV163_07390 [QLT98828.1]
  HV163_00220 [QLT97522.1]
  HV163_17180 [QLU00635.1]
  HV163_19990 (BglA) [QLU01145.1]
  HV163_19025 [QLU00964.1]
GH2
  HV163_05335 [QLT98451.1]
  HV163_25315 (LacZ) [QLU02311.1]
GH3
  HV163_09255 (NagZ) [QLT99173.1]
  HV163_15995 (BglX) [QLU00417.1]
GH4
  HV163_00100 [QLT97500.1]
  HV163_17395 [QLU00674.1]
  HV163_09975 [QLT99305.1]
GH5
  HV163_02550 [QLT97938.1]
GH8
  HV163_23130 (BcsZ) [QLU02120.1]
GH13
  HV163_02380 (TreC) [QLT97911.1]
  HV163_19805 [QLU01113.1]
  HV163_23290 [QLU01744.1]
  HV163_12260 (TreY) [QLT99725.1]
  HV163_15165 (AmyA) [QLU00269.1]
  HV163_13035 [QLT99873.1]
GH18
  HV163_09815 [QLT99275.1]
GH18+CBM5+CBM5
  HV163_07750 [QLT98897.1]
GH19
  HV163_09520 [QLT99222.1]
  HV163_17765 [QLU00742.1]
GH19+CBM73
  HV163_08025 [QLT98947.1]
GH20
  HV163_02400 [QLT97914.1]
GH23
  HV163_07865 [QLT98918.1]
  HV163_07755 (IagB) [QLT98898.1]
  HV163_03050 (SltY) [QLT98031.1]
  HV163_14355 (EmtA) [QLU00121.1]
  HV163_20350 (MltC) [QLU02097.1]
  HV163_17530 (MltF) [QLU00700.1]
  HV163_18525 [QLU00875.1]
GH23+CBM50+CBM50
  HV163_04050 (MltD) [QLT98217.1]
GH24
  HV163_05585 [QLT98500.1]
  HV163_04435 [QLT98284.1]
  HV163_04695 [QLT98331.1]
  HV163_08930 [QLT99112.1]
  HV163_13475 [QLU02033.1]
  HV163_23065 (fragment) [QLU01708.1]
  HV163_13780 [QLU00014.1]
GH28
  HV163_12170 [QLT99710.1]
GH31
  HV163_07415 [QLT98833.1]
  HV163_00500 (YicI) [QLT97573.1]
  HV163_23915 [QLU01858.1]
  HV163_09765 [QLT99265.1]
GH32
  HV163_12335 [QLT99739.1]
GH36
  HV163_21365 [QLU01392.1]
  HV163_23800 [QLU01836.1]
GH37
  HV163_14340 [QLU00118.1]
  HV163_23050 (TreF) [QLU01705.1]
GH38
  HV163_06930 (MngB) [QLT98744.1]
GH43
  HV163_03550 [QLT98126.1]
GH43+CBM91
  HV163_02480 [QLT97928.1]
GH65
  HV163_13000 [QLT99866.1]
GH73
  HV163_23285 [QLU01743.1]
  HV163_09120 (FlgJ) [QLT99149.1]
GH77
  HV163_22625 (MalQ) [QLU01625.1]
GH88
  HV163_20810 [QLU01288.1]
GH102
  HV163_19530 (MltA) [QLU01062.1]
GH103
  HV163_18945 (MltB) [QLU00948.1]
GH105
  HV163_14835 [QLU02046.1]
GH108
  HV163_10845 [QLT99464.1]
GH127
  HV163_23315 [QLU01749.1]
GH154
  HV163_20820 [QLU01290.1]
GH186
  HV163_08770 (MdoG) [QLT99083.1]
  HV163_11890 [QLT99658.1]
GHnc
  HV163_24805 [QLU02216.1]
  HV163_25250 [QLU02304.1]
  HV163_19365 [QLU01030.1]
  HV163_09205 (YceG) [QLT99165.1]
GT2
  HV163_00610 [QLT97594.1]
  HV163_04615 [QLT98317.1]
  HV163_00650 [QLT97602.1]
  HV163_00695 [QLT97611.1]
  HV163_04680 [QLT98328.1]
  HV163_00620 [QLT97596.1]
  HV163_15730 (WcaE) [QLU00366.1]
  HV163_15750 (WcaA) [QLU00370.1]
  HV163_13335 [QLT99929.1]
  HV163_08775 (MdoH) [QLT99084.1]
  HV163_22915 [QLU01682.1]
GT4
  HV163_00630 [QLT97598.1]
  HV163_00625 [QLT97597.1]
  HV163_00690 [QLT97610.1]
  HV163_15675 (WcaL) [QLU00356.1]
  HV163_15705 (WcaI) [QLU00362.1]
  HV163_15640 [QLU00349.1]
  HV163_15630 [QLU00347.1]
  HV163_15625 [QLU00346.1]
  HV163_15645 [QLU00350.1]
GT5
  HV163_22665 (GlgA) [QLU02116.1]
GT9
  HV163_00660 (RfaC) [QLT97604.1]
  HV163_00635 (RfaQ) [QLT97599.1]
  HV163_00665 (RfaF) [QLT97605.1]
GT17
  HV163_11360 [QLT99557.1]
GT19
  HV163_03900 (LpxB) [QLT98193.1]
GT20
  HV163_14955 (OtsA) [QLU00233.1]
GT26
  HV163_00815 (RffM) [QLT97631.1]
GT28
  HV163_03450 (MurG) [QLT98107.1]
GT30
  HV163_00615 (WaaA) [QLT97595.1]
GT35
  HV163_22630 (MalP) [QLU01626.1]
  HV163_22660 (GlgP) [QLU01632.1]
GT51
  HV163_03745 (MrcB) [QLT98163.1]
  HV163_17380 (PbpC) [QLU00671.1]
  HV163_22530 (MrcA) [QLU01607.1]
  HV163_21685 (MtgA) [QLU01451.1]
GT56
  HV163_00805 [QLT97629.1]
GT119
  HV163_03445 (FtsW) [QLT98106.1]
  HV163_06580 (MrdB) [QLT98686.1]
GT120
  HV163_00810 (WzyE) [QLT97630.1]
GT121
  HV163_00645 [QLT97601.1]
GTnc
  HV163_15740 (WcaC) [QLU00368.1]
PL22
  HV163_19735 [QLU01099.1]
CE8
  HV163_07105 [QLT98772.1]
CE9
  HV163_06730 (NagA) [QLT98708.1]
  HV163_21340 (NagA) [QLU01387.1]
CE11
  HV163_03480 (LpxC) [QLT98113.1]
CEnc
  HV163_09980 (ChbG) [QLT99306.1]
AA10+CBM73
  HV163_02405 (GbpA) [QLT97915.1]
CBM34+GH13
  HV163_04985 (MalZ) [QLT98384.1]
CBM48+GH13
  HV163_22675 (GlgX) [QLU01634.1]
  HV163_12255 (GlgX) [QLT99724.1]
  HV163_12265 (TreZ) [QLT99726.1]
CBM50
  HV163_20800 (LysM) [QLU01286.1]
  HV163_14735 (MepM) [QLU00192.1]
  HV163_19280 (NlpD) [QLU01013.1]
  HV163_19925 [QLU01133.1]
CBMnc+GH13
  HV163_22680 (GlgB) [QLU01635.1]